A KEGG organism pathway
Organism: Nitrosopumilus zosterae (Prokaryotes > Archaea > Nitrososphaerota > Nitrosopumilus)
Genes are placed on KEGG's reference pathway by orthology. The organism may not use every step.

[Reactions]
* Glutathione => Cys-Gly + L-Glutamate. Glutathione + H2O <=> Cys-Gly + L-Glutamate (R00494, EC 3.4.19.13). Catalysed by gamma-glutamyltranspeptidase / glutathione hydrolase: NZOSNM25_001003.
* Cys-Gly => Glycine + L-Cysteine. Cys-Gly + H2O <=> L-Cysteine + Glycine (R00899, EC 3.4.11.1). Catalysed by leucyl aminopeptidase: NZOSNM25_001743.
* Glutathione + L-Amino acid => (5-L-Glutamyl)-L-amino acid + Cys-Gly. Glutathione + L-Amino acid <=> Cys-Gly + (5-L-Glutamyl)-L-amino acid (R01262, EC 2.3.2.2). Catalysed by gamma-glutamyltranspeptidase / glutathione hydrolase: NZOSNM25_001003.
* R-S-Glutathione => R-S-Cysteinylglycine + L-Glutamate. R-S-Glutathione + H2O <=> R-S-Cysteinylglycine + L-Glutamate (R03916, EC 2.3.2.2). Catalysed by gamma-glutamyltranspeptidase / glutathione hydrolase: NZOSNM25_001003.
* R-S-Cysteinylglycine => S-Substituted L-cysteine + Glycine. R-S-Cysteinylglycine + H2O <=> S-Substituted L-cysteine + Glycine (R04951, EC 3.4.11.1). Catalysed by leucyl aminopeptidase: NZOSNM25_001743.

The pathway described above: Glutathione metabolism - Nitrosopumilus zosterae
KEGG pathway nzt00480
Class: Metabolism > Metabolism of other amino acids
